# Lysine degradation - Chryseobacterium nakagawai
KEGG pathway cnk00310
Organism: Chryseobacterium nakagawai (Prokaryotes > Bacteria > Bacteroidota > Chryseobacterium)
The steps and any description are KEGG's general ones. This genome's genes are matched to them by orthology.
Class: Metabolism > Amino acid metabolism

Reactions:
  5-Oxopentanoate <=> Glutarate. 5-Oxopentanoate + NAD+ + H2O <=> Glutarate + NADH + H+ (R02401, EC 1.2.1.20). Catalysed by succinate-semialdehyde dehydrogenase / glutarate-semialdehyde dehydrogenase: EG343_11445.
  Glutaryl-CoA => Crotonoyl-CoA. Glutaryl-CoA + Electron-transferring flavoprotein <=> Crotonoyl-CoA + Reduced electron-transferring flavoprotein + CO2 (R02488, EC 1.3.8.6). Catalysed by glutaryl-CoA dehydrogenase: EG343_12850, EG343_25535.
  Acetoacetyl-CoA => Acetyl-CoA. 2 Acetyl-CoA <=> CoA + Acetoacetyl-CoA (R00238, EC 2.3.1.9). Catalysed by acetyl-CoA C-acetyltransferase: EG343_00305, EG343_02540, EG343_15305.
  L-2-Aminoadipate 6-semialdehyde <=> L-2-Aminoadipate (R13037). Catalysed by L-aminoadipate-semialdehyde dehydrogenase: EG343_00710.
  [Dihydrolipoyllysine-residue succinyltransferase] S-glutaryldihydrolipoyllysine => Glutaryl-CoA. Glutaryl-CoA + Enzyme N6-(dihydrolipoyl)lysine <=> CoA + [Dihydrolipoyllysine-residue succinyltransferase] S-glutaryldihydrolipoyllysine (R02571, EC 2.3.1.61). Catalysed by 2-oxoglutarate dehydrogenase E2 component (dihydrolipoamide succinyltransferase): EG343_02710, odhB (EG343_02795).
  Enzyme N6-(dihydrolipoyl)lysine => Enzyme N6-(lipoyl)lysine. Enzyme N6-(dihydrolipoyl)lysine + NAD+ <=> Enzyme N6-(lipoyl)lysine + NADH + H+ (R07618, EC 1.8.1.4). Catalysed by dihydrolipoyl dehydrogenase: lpdA (EG343_03095), lpdA (EG343_05525), lpdA (EG343_05985), lpdA (EG343_23615).
  4-Trimethylammoniobutanal => 4-Trimethylammoniobutanoate. 4-Trimethylammoniobutanal + NAD+ + H2O <=> 4-Trimethylammoniobutanoate + NADH + H+ (R03283, EC 1.2.1.3). Catalysed by aldehyde dehydrogenase (NAD+): EG343_02765.
